Organism: Methylocystis bryophila. Proteins placed by automatic annotation (unreviewed entries).

Sub-pathway: L-glutamate from L-proline
Step 2 of 2: L-glutamate gamma-semialdehyde dehydrogenase (EC 1.2.1.88); proline dehydrogenase (EC 1.5.5.2). Genes: B1812_02890 (A0A1W6MRI2)
  L-glutamate 5-semialdehyde + NAD(+) + H2O = L-glutamate + NADH + 2 H(+) [RHEA:30235]
  L-proline + a quinone = (S)-1-pyrroline-5-carboxylate + a quinol + H(+) [RHEA:23784]

Pathway: L-proline degradation into L-glutamate (amino-acid degradation) in Methylocystis bryophila.
